Glycolysis / Gluconeogenesis - Spiroplasma sp. NBRC 100390
KEGG pathway sprn00010
Organism: Spiroplasma sp. NBRC 100390 (Prokaryotes > Bacteria > Mycoplasmatota > Spiroplasma)
The steps and any description are KEGG's general ones. This genome's genes are matched to them by orthology.
Class: Metabolism > Carbohydrate metabolism

Glycolysis is the process of converting glucose into pyruvate and generating small amounts of ATP (energy) and NADH (reducing power). It is a central pathway that produces important precursor metabolites: six-carbon compounds of glucose-6P and fructose-6P and three-carbon compounds of glycerone-P, glyceraldehyde-3P, glycerate-3P, phosphoenolpyruvate, and pyruvate. Acetyl-CoA, another important precursor metabolite, is produced by oxidative decarboxylation of pyruvate. When the enzyme genes of this pathway are examined in completely sequenced genomes, the reaction steps of three-carbon compounds from glycerone-P to pyruvate form a conserved core module, which is found in almost all organisms and which sometimes contains operon structures in bacterial genomes. Gluconeogenesis is a synthesis pathway of glucose from noncarbohydrate precursors. It is essentially a reversal of glycolysis with minor variations of alternative paths.

## Glycolysis (Embden-Meyerhof pathway), glucose => pyruvate (module M00001, complete in this genome)
1) alpha-D-Glucose => alpha-D-Glucose 6-phosphate. ATP + alpha-D-Glucose <=> ADP + alpha-D-Glucose 6-phosphate (R01786, EC 2.7.1.2). Catalysed by glucokinase: glk (S100390_v1c00760).
2) alpha-D-Glucose 6-phosphate <=> D-Fructose 6-phosphate (R13199, EC 5.3.1.9). Catalysed by glucose-6-phosphate isomerase: pgi (S100390_v1c01850).
3) D-Fructose 6-phosphate => D-Fructose 1,6-bisphosphate. ATP + D-Fructose 6-phosphate <=> ADP + D-Fructose 1,6-bisphosphate (R00756, EC 2.7.1.11). Catalysed by 6-phosphofructokinase 1: pfkA (S100390_v1c06940).
4) D-Fructose 1,6-bisphosphate <=> Glycerone phosphate + D-Glyceraldehyde 3-phosphate (R01068, EC 4.1.2.13). Catalysed by fructose-bisphosphate aldolase, class II: fbaA (S100390_v1c10240).
5) Glycerone phosphate <=> D-Glyceraldehyde 3-phosphate. D-Glyceraldehyde 3-phosphate <=> Glycerone phosphate (R01015, EC 5.3.1.1). Catalysed by triosephosphate isomerase (TIM): tpiA (S100390_v1c01330).
6) D-Glyceraldehyde 3-phosphate <=> 3-Phospho-D-glyceroyl phosphate. D-Glyceraldehyde 3-phosphate + Orthophosphate + NAD+ <=> 3-Phospho-D-glyceroyl phosphate + NADH + H+ (R01061, EC 1.2.1.12). Catalysed by glyceraldehyde 3-phosphate dehydrogenase (phosphorylating): gap (S100390_v1c01480).
7) 3-Phospho-D-glyceroyl phosphate <=> 3-Phospho-D-glycerate. ATP + 3-Phospho-D-glycerate <=> ADP + 3-Phospho-D-glyceroyl phosphate (R01512, EC 2.7.2.3). Catalysed by phosphoglycerate kinase: pgk (S100390_v1c01240).
8) 3-Phospho-D-glycerate <=> 2-Phospho-D-glycerate. 2-Phospho-D-glycerate <=> 3-Phospho-D-glycerate (R01518, EC 5.4.2.12). Catalysed by 2,3-bisphosphoglycerate-independent phosphoglycerate mutase: gpmI (S100390_v1c02960).
9) 2-Phospho-D-glycerate <=> Phosphoenolpyruvate. 2-Phospho-D-glycerate <=> Phosphoenolpyruvate + H2O (R00658, EC 4.2.1.11). Catalysed by enolase 1/2/3: eno (S100390_v1c08260).
10) Phosphoenolpyruvate => Pyruvate. ATP + Pyruvate <=> ADP + Phosphoenolpyruvate (R00200, EC 2.7.1.40). Catalysed by pyruvate kinase: pyk (S100390_v1c06930).

## Pyruvate oxidation, pyruvate => acetyl-CoA (module M00307, complete in this genome)
1) Pyruvate + Thiamin diphosphate => 2-(alpha-Hydroxyethyl)thiamine diphosphate. Pyruvate + Thiamin diphosphate <=> 2-(alpha-Hydroxyethyl)thiamine diphosphate + CO2 (R00014, EC 1.2.4.1). Catalysed by pyruvate dehydrogenase E1 component subunit alpha: pdhA (S100390_v1c02750); pyruvate dehydrogenase E1 component subunit beta: pdhB (S100390_v1c02760).
2) 2-(alpha-Hydroxyethyl)thiamine diphosphate + Enzyme N6-(lipoyl)lysine <=> [Dihydrolipoyllysine-residue acetyltransferase] S-acetyldihydrolipoyllysine + Thiamin diphosphate (R03270, EC 1.2.4.1). Catalysed by pyruvate dehydrogenase E1 component subunit alpha: pdhA; pyruvate dehydrogenase E1 component subunit beta: pdhB.
3) [Dihydrolipoyllysine-residue acetyltransferase] S-acetyldihydrolipoyllysine <=> Acetyl-CoA + Enzyme N6-(dihydrolipoyl)lysine. Acetyl-CoA + Enzyme N6-(dihydrolipoyl)lysine <=> CoA + [Dihydrolipoyllysine-residue acetyltransferase] S-acetyldihydrolipoyllysine (R02569, EC 2.3.1.12). Catalysed by pyruvate dehydrogenase E2 component (dihydrolipoyllysine-residue acetyltransferase): pdhC (S100390_v1c02770).
- Alternative to steps 1-3: Pyruvate => Acetyl-CoA. Pyruvate + CoA + NAD+ <=> Acetyl-CoA + CO2 + NADH + H+ (R00209, EC 1.2.1.104). Catalysed by pyruvate dehydrogenase E1 component subunit alpha: pdhA; pyruvate dehydrogenase E1 component subunit beta: pdhB; dihydrolipoyl dehydrogenase: pdhD (S100390_v1c02780); pyruvate dehydrogenase E2 component (dihydrolipoyllysine-residue acetyltransferase): pdhC.
4) Enzyme N6-(dihydrolipoyl)lysine <=> Enzyme N6-(lipoyl)lysine. Enzyme N6-(dihydrolipoyl)lysine + NAD+ <=> Enzyme N6-(lipoyl)lysine + NADH + H+ (R07618, EC 1.8.1.4). Catalysed by dihydrolipoyl dehydrogenase: pdhD.

## Further reactions
- D-Fructose 1,6-bisphosphate => D-Fructose 6-phosphate. D-Fructose 1,6-bisphosphate + H2O <=> D-Fructose 6-phosphate + Orthophosphate (R00762, EC 3.1.3.11). Catalysed by fructose-1,6-bisphosphatase II: glpX (S100390_v1c09180).
- beta-D-Glucose => beta-D-Glucose 6-phosphate. ATP + beta-D-Glucose <=> ADP + beta-D-Glucose 6-phosphate (R01600, EC 2.7.1.2). Catalysed by glucokinase: glk.
- alpha-D-Glucose 6-phosphate <=> beta-D-Glucose 6-phosphate (R02739, EC 5.3.1.9). Catalysed by glucose-6-phosphate isomerase: pgi.
- alpha-D-Glucose 6-phosphate <=> beta-D-Fructose 6-phosphate (R02740, EC 5.3.1.9). Catalysed by glucose-6-phosphate isomerase: pgi.
- D-Glyceraldehyde 3-phosphate => 3-Phospho-D-glycerate. D-Glyceraldehyde 3-phosphate + NADP+ + H2O <=> 3-Phospho-D-glycerate + NADPH + H+ (R01058, EC 1.2.1.9). Catalysed by glyceraldehyde-3-phosphate dehydrogenase (NADP+): gapN (S100390_v1c03700).
- (S)-Lactate <=> Pyruvate. (S)-Lactate + NAD+ <=> Pyruvate + NADH + H+ (R00703, EC 1.1.1.27). Catalysed by L-lactate dehydrogenase: ldh (S100390_v1c04110).
- Ethanol <=> Acetaldehyde. Ethanol + NAD+ <=> Acetaldehyde + NADH + H+ (R00754, EC 1.1.1.1). Catalysed by acetaldehyde dehydrogenase / alcohol dehydrogenase: adhE (S100390_v1c04060).
- D-Glucose 1-phosphate <=> alpha-D-Glucose 6-phosphate (R00959, EC 5.4.2.2). Catalysed by phosphoglucomutase: manB (S100390_v1c02700).
- D-Glucose => alpha-D-Glucose 6-phosphate. Protein N(pi)-phospho-L-histidine + D-Glucose <=> Protein histidine + alpha-D-Glucose 6-phosphate (R02738, EC 2.7.1.199). Catalysed by sugar PTS system EIIA component: crr (S100390_v1c09660); glucose PTS system EIICB or EIICBA component: S100390_v1c07600, ptsG (S100390_v1c08610).
- Salicin => Salicin 6-phosphate. Protein N(pi)-phospho-L-histidine + Salicin <=> Protein histidine + Salicin 6-phosphate (R04394, EC 2.7.1.-). Catalysed by sugar PTS system EIIA component: crr.
- Salicin 6-phosphate => beta-D-Glucose 6-phosphate. Salicin 6-phosphate + H2O <=> Salicyl alcohol + beta-D-Glucose 6-phosphate (R05134, EC 3.2.1.86). Catalysed by 6-phospho-beta-glucosidase: bglA (S100390_v1c00680), bglA (S100390_v1c00740).
- Arbutin => Arbutin 6-phosphate. Protein N(pi)-phospho-L-histidine + Arbutin <=> Protein histidine + Arbutin 6-phosphate (R05132, EC 2.7.1.-). Catalysed by sugar PTS system EIIA component: crr.
- Arbutin 6-phosphate => beta-D-Glucose 6-phosphate. Arbutin 6-phosphate + H2O <=> Hydroquinone + beta-D-Glucose 6-phosphate (R05133, EC 3.2.1.86). Catalysed by 6-phospho-beta-glucosidase: bglA.

## Modules complete in this genome
- Glycolysis, core module involving three-carbon compounds (M00002)
- Glycolysis (Embden-Meyerhof pathway), glucose => pyruvate (M00001)
- Pyruvate oxidation, pyruvate => acetyl-CoA (M00307)
